Coenzyme A biosynthesis in Sporolactobacillus laevolacticus DSM 442

Class: Cofactor biosynthesis. Proteins placed by automatic annotation (unreviewed entries).

Sub-pathway: CoA from (R)-pantothenate
Step 1 of 5: pantothenate kinase (EC 2.7.1.33). Genes: coaX (P343_17710, V6J0T0)
  (R)-pantothenate + ATP = (R)-4'-phosphopantothenate + ADP + H(+) [RHEA:16373]
Step 3 of 5: phosphopantothenoylcysteine decarboxylase (EC 4.1.1.36); phosphopantothenate--cysteine ligase (CTP) (EC 6.3.2.5). Genes: coaBC (P343_03200, V6J001)
  N-[(R)-4-phosphopantothenoyl]-L-cysteine + H(+) = (R)-4'-phosphopantetheine + CO2 [RHEA:16793]
  (R)-4'-phosphopantothenate + L-cysteine + CTP = N-[(R)-4-phosphopantothenoyl]-L-cysteine + CMP + diphosphate + H(+) [RHEA:19397]
Step 4 of 5: pantetheine-phosphate adenylyltransferase (EC 2.7.7.3). Genes: coaD (P343_03450, V6J040)
  (R)-4'-phosphopantetheine + ATP + H(+) = 3'-dephospho-CoA + diphosphate [RHEA:19801]
Step 5 of 5: dephospho-CoA kinase (EC 2.7.1.24). Genes: coaE (P343_01985, V6J9S7)
  3'-dephospho-CoA + ATP = ADP + CoA + H(+) [RHEA:18245]
